# Glycerophospholipid metabolism - Chryseobacterium balustinum
KEGG pathway cbp00564
Organism: Chryseobacterium balustinum (Prokaryotes > Bacteria > Bacteroidota > Chryseobacterium)
The steps and any description are KEGG's general ones. This genome's genes are matched to them by orthology.
Only part of this genome's gene assignments is listed here.
Class: Metabolism > Lipid metabolism

Phosphatidylethanolamine (PE) biosynthesis, PA => PS => PE (module M00093, complete in this genome):
Step 1: Phosphatidate => CDP-diacylglycerol. CTP + Phosphatidate <=> Diphosphate + CDP-diacylglycerol (R01799, EC 2.7.7.41). Catalysed by phosphatidate cytidylyltransferase: EB354_18760.
Step 2: CDP-diacylglycerol => Phosphatidylserine. CDP-diacylglycerol + L-Serine <=> CMP + Phosphatidylserine (R01800, EC 2.7.8.8). Catalysed by CDP-diacylglycerol---serine O-phosphatidyltransferase: EB354_01365.
Step 3: Phosphatidylserine => Phosphatidylethanolamine. Phosphatidylserine <=> Phosphatidylethanolamine + CO2 (R02055, EC 4.1.1.65). Catalysed by phosphatidylserine decarboxylase: EB354_18755.

Further reactions:
  sn-Glycero-3-phosphocholine => sn-Glycerol 3-phosphate + Choline. sn-Glycero-3-phosphocholine + H2O <=> Choline + sn-Glycerol 3-phosphate (R01030, EC 3.1.4.46). Catalysed by glycerophosphoryl diester phosphodiesterase: EB354_13575.
  sn-Glycerol 3-phosphate <=> Glycerone phosphate. sn-Glycerol 3-phosphate + NAD+ <=> Glycerone phosphate + NADH + H+ (R00842, EC 1.1.1.94). Catalysed by glycerol-3-phosphate dehydrogenase (NAD(P)+): EB354_15910.
  1-Acyl-sn-glycerol 3-phosphate => Phosphatidate. Phosphatidate + CoA <=> 1-Acyl-sn-glycerol 3-phosphate + Acyl-CoA (R02241, EC 2.3.1.51). Catalysed by 1-acyl-sn-glycerol-3-phosphate acyltransferase: EB354_00445.
  sn-Glycerol 3-phosphate <=> Glycerone phosphate. sn-Glycerol 3-phosphate + NADP+ <=> Glycerone phosphate + NADPH + H+ (R00844, EC 1.1.1.94). Catalysed by glycerol-3-phosphate dehydrogenase (NAD(P)+): EB354_15910.
  sn-Glycerol 3-phosphate => CDP-glycerol. CTP + sn-Glycerol 3-phosphate <=> Diphosphate + CDP-glycerol (R00856, EC 2.7.7.39). Catalysed by glycerol-3-phosphate cytidylyltransferase: EB354_09895.
  sn-Glycero-3-phosphoethanolamine => Ethanolamine + sn-Glycerol 3-phosphate. sn-Glycero-3-phosphoethanolamine + H2O <=> Ethanolamine + sn-Glycerol 3-phosphate (R01470, EC 3.1.4.46). Catalysed by glycerophosphoryl diester phosphodiesterase: EB354_13575.
  CDP-diacylglycerol => Phosphatidylglycerophosphate. CDP-diacylglycerol + sn-Glycerol 3-phosphate <=> CMP + Phosphatidylglycerophosphate (R01801, EC 2.7.8.5). Catalysed by CDP-diacylglycerol---glycerol-3-phosphate 3-phosphatidyltransferase: EB354_02385.
  Phosphatidylglycerol => Cardiolipin. 2 Phosphatidylglycerol <=> Cardiolipin + Glycerol (R07390, EC 2.7.8.-). Catalysed by cardiolipin synthase A/B: cls (EB354_06030).

Modules complete in this genome:
  Phosphatidylethanolamine (PE) biosynthesis, PA => PS => PE (M00093)
